Phenylalanine metabolism in Alistipes [Bacteroidales] bacterium 55 9 (metagenomic species pangenome msp_0636)
Subsystem of Gut microbiome atlas model msp_0636, a genome-scale metabolic model of Alistipes [Bacteroidales] bacterium 55 9 (metagenomic species pangenome msp_0636). It holds 9 reactions.
The model file names no subsystems; reactions are grouped by the subsystem or pathway that their identifiers have in BiGG, VMH, KEGG or MetaCyc, so a group may be only a fragment of its pathway.

1. L-Phenylalanine:2-oxoglutarate aminotransferase, EC 2.6.1.1, 2.6.1.1, 2.6.1.9, 2.6.1.5, 2.6.1.57, 2.6.1.58, 2.6.1.9
   2-Oxoglutarate + L-Phenylalanine <=> L-Glutamate + Phenylpyruvate  (cytosol)

2. Phenylpyruvate:oxygen oxidoreductase (hydroxylating,decarboxylating), EC 1.13.11.27
   O2 + Phenylpyruvate => CO2 + 2-Hydroxyphenylacetate  (cytosol)

3. S-Adenosyl-L-methionine:caffeoyl-CoA 3-O-methyltransferase, EC 2.1.1.104
   S-Adenosyl-L-methionine + Caffeoyl-CoA => S-Adenosyl-homocysteine + H+ + Feruloyl-CoA  (cytosol)

4. Phenylpropanoate:NAD+ delta2-oxidoreductase, EC 1.3.1.31
   NADH + H+ + (E)-Cinnamate => NAD + Phenylpropanoate  (cytosol)

5. 2-phenylacetamide amidohydrolase, EC 3.5.1.4
   H2O + H+ + 2-Phenylacetamide <=> NH3 + PACT  (cytosol)

6. Phenylacetate:CoA ligase, EC 6.2.1.30
   ATP + CoA + PACT => PPi + AMP + Phenylacetyl-CoA  (cytosol)

7. 2-hydroxy-6-ketonona-2,4-dienedioic acid hydrolase, EC 3.7.1.-
   H2O + 2-Hydroxy-6-oxonona-2,4-diene-1,9-dioate => Succinate + H+ + Oxopent-4-enoate  (cytosol)

8. 2-hydroxy-6-ketononotrienedioate hydrolase, EC 3.7.1.-
   H2O + 2-Hydroxy-6-ketononatrienedioate => H+ + Fumarate + Oxopent-4-enoate  (cytosol)

9. (S)-3-hydroxyacyl-CoA:NAD+ oxidoreductase, EC 1.1.1.35
   NADH + H+ + 3-Oxoadipyl-CoA => NAD + (3S)-3-Hydroxyadipyl-CoA  (cytosol)